Lipids in Skermania piniformis NBRC 15059
Subsystem of EMBL GEMs Skermania piniformis NBRC 15059, a genome-scale metabolic model of Skermania piniformis NBRC 15059. It holds 5 reactions and 5 genes.
The model file names no subsystems; reactions are grouped by the subsystem or pathway that their identifiers have in BiGG, VMH, KEGG or MetaCyc, so a group may be only a fragment of its pathway.

reaction | equation | compartment | EC | gene rule | PMID
ACACT5r_1: Acetyl CoA C acyltransferase  decanoyl CoA | Acetyl-CoA + Decanoyl CoA <-> 3-Oxododecanoyl-CoA + CoA | cytosol | 2.3.1.16 | WP_066470219.1 | -
ACACT6r_1: Acetyl CoA C acyltransferase  dodecanoyl CoA | Acetyl-CoA + Dodecanoyl CoA n C120CoA <-> 3-Oxotetradecanoyl-CoA + CoA | cytosol | - | WP_066470219.1 | -
ACOAD20: Acyl CoA dehydrogenase  2 methylbutnoyl CoA | O2 + 2 2-Methylbutanoyl-CoA -> 2 H2O + 2 Trans-2-Methylbut-2-enoyl-CoA | cytosol | 1.3.99.2 | WP_066466651.1 or WP_066472435.1 | -
ACOAD4_1: Acyl CoA dehydrogenase  decanoyl CoA | NAD+ + Decanoyl CoA <-> Trans-Dec-2-enoyl-CoA + H+ + NADH | cytosol | 1.1.1, 1.3.99.3 | WP_066468618.1 or WP_066472949.1 | -
ACOAD5_1: Acyl CoA dehydrogenase  dodecanoyl CoA | NAD+ + Dodecanoyl CoA n C120CoA <-> H+ + NADH + Trans Dodec 2 enoyl CoA | cytosol | - | WP_066468618.1 or WP_066472949.1 | -

Genes: WP_066470219.1, WP_066466651.1, WP_066472435.1, WP_066468618.1, WP_066472949.1